# Redox homeostasis > low-molecular-weight scavengers > glutathione metabolism

Organism: Arabidopsis thaliana
Source: MapMan bin assignment (Mercator4 X4, Ensembl Plants 39)

Redox homeostasis > low-molecular-weight scavengers > glutathione metabolism > glutathione biosynthesis (1):
- GSH1 (glutamate-cysteine ligase)

Redox homeostasis > low-molecular-weight scavengers > glutathione metabolism > glutathione degradation (3):
OXP1 AT5G26220 AT4G31290

Identifier: 10.3.3
Parent bin: Redox homeostasis > low-molecular-weight scavengers
Child terms with annotated genes: Redox homeostasis > low-molecular-weight scavengers > glutathione metabolism > glutathione biosynthesis (1); Redox homeostasis > low-molecular-weight scavengers > glutathione metabolism > glutathione degradation (3)
